16bestgem Saccharina japonica: plasmalogen biosynthesis I (aerobic)
Organism: Saccharina japonica
11 reactions and 27 genes.

1. acyl-CoA:glycerone-phosphate O-acyltransferase (2.3.1.42-RXN)
   a long-chain fatty acyl-CoA + glycerone phosphate => a 1-long-chain acyl-glycerone 3-phosphate + CoA  (cytosol)
   Genes: (SJ08174) or (SJ01447) or (SJ18504)

2. 1-acyl-glycerone-3-phosphate:long-chain-alcohol O-3-phospho-2-oxopropanyltransferase (ALKYLGLYCERONE-PHOSPHATE-SYNTHASE-RXN)
   a 1-long-chain acyl-glycerone 3-phosphate + a long-chain fatty alcohol => a 1-alkyl-glycerone 3-phosphate + a long-chain fatty acid + H+  (cytosol)
   Genes: SJ19720

3. acyl/alkyl-DHAP reductase (RXN-17728)
   a 1-alkyl-glycerone 3-phosphate + NADPH + H+ => a 1-alkyl-sn-glycerol 3-phosphate + NADP+  (cytosol)
   Genes: SJ20143

4. ATP:choline phosphotransferase (CHOLINE-KINASE-RXN)
   choline + ATP => H+ + phosphocholine + ADP  (cytosol)
   Genes: (SJ15347 and SJ05259) or (SJ03489) or (SJ18340) or (SJ06124) or (SJ05259)

5. CTP:choline-phosphate cytidylyltransferase (2.7.7.15-RXN)
   CTP + phosphocholine + H+ => CDP-choline + diphosphate  (cytosol)
   Genes: (SJ13937) or (SJ19268)

6. diacylglycerol cholinephosphotransferase (RXN-17733)
   a 2-acyl-1-alkyl-sn-glycerol + CDP-choline => a plasmanylcholine + CMP + H+  (cytosol)
   Genes: (SJ07612) or (SJ20423) or (SJ06171) or (SJ19317)

7. ATP:ethanolamine O-phosphotransferase (ETHANOLAMINE-KINASE-RXN)
   ethanolamine + ATP => H+ + O-phosphoethanolamine + ADP  (cytosol)
   Genes: (SJ18340) or (SJ15347) or (SJ03489) or (SJ05259) or (SJ15347 and SJ05259) or (SJ06124)

8. CTP:ethanolamine-phosphate cytidylyltransferase (2.7.7.14-RXN)
   H+ + O-phosphoethanolamine + CTP => CDP-ethanolamine + diphosphate  (cytosol)
   Genes: SJ20770

9. RXN-17731
   CDP-ethanolamine + a 2-acyl-1-alkyl-sn-glycerol => CMP + H+ + a plasmanylethanolamine  (cytosol)
   Genes: (SJ16464) or (SJ19317) or (SJ06171)

10. RXN-17730
   a 2-acyl-1-alkyl-sn-glycerol 3-phosphate + H2O => a 2-acyl-1-alkyl-sn-glycerol + phosphate  (cytosol)
   Genes: (SJ21676) or (SJ13718) or (SJ07985 and SJ07984) or (SJ13957 and SJ21389) or (SJ07066)

11. RXN-17734
   a plasmenylethanolamine + H2O => a 2-acyl-1-Z-alk-1-enyl-sn-glycerol + O-phosphoethanolamine + H+  (cytosol)
   Genes: SJ16608 and SJ16609